Organism: Lupinus albus
Source: MapMan bin assignment (PLAZA 5.0)

Subgroup 1 (4):
Lalb_Chr01g0015731 Lalb_Chr10g0091891 Lalb_Chr20g0108241 Lalb_Chr21g0307331

MapMan bin: Protein modification > glycosylation > N-linked glycosylation > paucimannosidic N-glycan formation
Identifier: 18.1.1.7
Parent bin: Protein modification > glycosylation > N-linked glycosylation
Child terms with annotated genes: Protein modification > glycosylation > N-linked glycosylation > paucimannosidic N-glycan formation > beta-N-acetylhexosaminidase (HEXO) (4)
